D-Allulose Degradation (SMP0405947, PW417634)

Organism: Parabacteroides sp. 20_3
Category: Metabolite Pathway / Metabolic
Propagated by homology from SMP0000845

Description:
D-allose can be used as source of carbon for E.coli. D-allose is imported into E.coli by D-allose ABC transporter without phosphorylation. Allose-6-phosphate isomerase and allulose-6-phosphate 3-epimerase catalyze the remaining reactions resulting in D-allulose 6 phosphate and Beta-D-fructofuranose 6-phosphate respectively. Once Beta D fructofuranose 6-phosphate is synthesized, it can be used in the glycolysis and pyruvatedehydrogenase pathway.

Proteins:
ROK family protein; Ribulose-phosphate 3-epimerase; ABC transporter; Histidine kinase; Pyruvate dehydrogenase

Genes in the diagram:
DXC95_16595, rpiB, rpe, DXC95_18760, DXC95_17765, DXC95_13375

Compounds and other labels in the diagram:
ABC Transporter; Adenosine diphosphate; Adenosine triphosphate; aldehydo-D-allose 6-phosphate; D-allopyranose; D-allulose 6-phosphate; Hydrogen Ion; Phosphate; Protein; Water; β-D-fructofuranose 6-phosphate